MapMan bin: Carbohydrate metabolism > fermentation > acetic acid biosynthesis > alcohol dehydrogenase (ADH)
Species: Hordeum vulgare
Database: MapMan bin assignment (PLAZA 5.0)
Identifier: 3.11.1.2
Parent bin: Carbohydrate metabolism > fermentation > acetic acid biosynthesis

Genes assigned to this bin (4):
Horvu_MOREX_1H01G532200 Horvu_MOREX_4H01G109200 Horvu_MOREX_4H01G109400 Horvu_MOREX_5H01G323900
